AGORA2 Granulicatella adiacens ATCC 49175, a genome-scale metabolic model of Granulicatella adiacens ATCC 49175: subsystems with one or two reactions
Reactions are grouped by the subsystem they have in other AGORA2 strains.

Benzoate degradation
- 2-Hydroxymuconate <-> 4-Oxalocrotonate in the cytoplasm. 4-oxalocrotonate tautomerase (EC 5.3.2.6), encoded by g.2710.peg.1691.

Tyrosine metabolism
- 3,4-Dihydroxymandelaldehyde + H+ + NADH <-> 3,4-Dihydroxyphenylethyleneglycol + NAD+ in the cytoplasm. 3, 4-Dihydroxyphenylethyleneglycol:NAD+ Oxidoreductase (EC 1.1.1.1), encoded by g.2710.peg.1292.
- 2-Oxoglutarate + L-tyrosine <-> 3-(4-hydroxyphenyl)pyruvate + L-glutamate in the cytoplasm. Tyrosine Transaminase (EC 2.6.1.1, 2.6.1.5, 2.6.1.57, 2.6.1.9), encoded by 638301.3.79_21.peg or 638301.3.886_18.peg.

Beta-alanine metabolism
- 4-Aminobutanal + H2O + NAD+ -> 4-Aminobutanoate + 2 H+ + NADH in the cytoplasm. Aminobutyraldehyde Dehydrogenase (EC 1.2.1.-, 1.2.1.19, 1.2.1.3), encoded by g.2710.peg.782.

Tryptophan metabolism
- 2 Acetyl-CoA <-> Acetoacetyl-CoA + CoA in the cytoplasm. Acetyl Coenzyme A C-Acetyltransferase (EC 2.3.1.9), encoded by g.2710.peg.262 or g.2710.peg.262.

Lysine metabolism
- N2-Acetyl-L-aminoadipyl-delta-phosphate + NADPH -> N2-Acetyl-L-aminoadipate semialdehyde + NADP+ + phosphate in the cytoplasm. Lysine biosynthesis AAA pathway 2/AcetylCoA to Lysine, encoded by g.2710.peg.782.

Butanoate metabolism
- crotonoyl-CoA(4-) + H+ + NADH <-> Butanoyl-CoA + NAD+ in the cytoplasm. acyl-CoA dehydrogenase (butanoyl-CoA) (EC 1.3.8.1), encoded by g.2710.peg.527.

Ascorbate and aldarate metabolism
- L-ascorbate-6-phosphate + H2O -> 3-keto-L-gulonate-6-phosphate + H+ in the cytoplasm. L-ascorbate 6-phosphate lactonase (EC 3.1.1.-), encoded by g.2710.peg.1034.

Biotin metabolism
- Holocarboxylase (biotin covalent bound to Lys residue of apoC) + ATP + Bicarbonate -> ADP + Carboxybiotin-carboxyl-carrier protein + H+ + phosphate in the cytoplasm. biotin-carboxyl-carrier-protein:carbon-dioxide ligase (ADP-forming), encoded by g.2710.peg.1298 and g.2710.peg.606 and unknown gene and g.2710.peg.1403.

Heme synthesis
- Coproporphyrinogen III + 2 H+ + O2 -> 2 CO2 + 2 H2O + Protoporphyrinogen IX in the cytoplasm. Coproporphyrinogen Oxidase (O2 Required) (EC 1.3.3.3), encoded by g.2710.peg.1390.

Drug metabolism
- Gemcitabine + H2O + H+ -> 2,2-Difluorodeoxyuridine + Ammonium in the cytoplasm. Cytidine Deaminase (Gemcitabine), encoded by 638301.3.1262.peg.

Tetrahydrobiopterin metabolism
- 6,7-dihydrobiopterin + H+ + NADH -> NAD+ + 5,6,7,8-tetrahydrobiopterin in the cytoplasm. 6, 7-Dihydropteridine Reductase (EC 1.5.1.34), encoded by g.2710.peg.1523.
- 6,7-dihydrobiopterin + H+ + NADPH -> NADP+ + 5,6,7,8-tetrahydrobiopterin in the cytoplasm. NADPH:6, 7-Dihydropteridine Oxidoreductase Ec:1.5.1.34, encoded by g.2710.peg.1523.

Urea cycle
- L-Glutamate 5-semialdehyde -> 1-Pyrroline-5-carboxylate + H2O + H+ in the cytoplasm. L-Glutamate 5-Semialdehyde Dehydratase (Spontaneous), no gene assigned.

Lipopolysaccharide biosynthesis
- phosphate + Sucrose <-> D-Fructose + D-Glucose 1-phosphate in the cytoplasm. Glucosyltransferase IV, reversible (EC 2.4.1.-), encoded by g.2710.peg.41.
- CTP + 3-Deoxy-D-manno-2-octulosonate -> CMP-3-deoxy-D-manno-octulosonate + Diphosphate in the cytoplasm. 3-deoxy-manno-octulosonate cytidylyltransferase (EC 2.7.7.38), encoded by g.2710.peg.1062.

Glutamate metabolism
- D-Glutamate <-> L-glutamate in the cytoplasm. glutamate racemase (EC 5.1.1.3), encoded by 638301.3.1085.peg.
- ATP + L-glutamate + Ammonium -> ADP + L-glutamine + H+ + phosphate in the cytoplasm. Glutamine Synthetase (EC 6.3.1.2), encoded by 638301.3.687_18.peg.

tRNA Charging
- ATP + L-glutamate + tRNA (Glu) -> AMP + L-Glutamyl-tRNA(Glu) + Diphosphate in the cytoplasm. Glutamyl-tRNA synthetase (EC 6.1.1.17), encoded by g.2710.peg.739.

Miscellaneous
- CO2 + H2O <-> H+ + Bicarbonate in the cytoplasm. Carboxylic Acid Dissociation (EC 4.2.1.1), no gene assigned.

Biosynthesis of siderophore group nonribosomal peptides
- H2O + Isochorismate -> 2,3-Dihydro-2,3-dihydroxybenzoate + Pyruvate in the cytoplasm. isochorismatase (EC 3.3.2.1), encoded by g.2710.peg.129.

Histidine metabolism
- H2O + N-Formyl-L-glutamate <-> Formate + L-glutamate in the cytoplasm. Nforglu[c] amidohydrolase (EC 3.5.1.68), encoded by g.2710.peg.349.

Unassigned
- H+ + Oxaloacetate -> CO2 + Pyruvate in the cytoplasm. Oxaloacetate Decarboxylase (EC 1.1.1.38, 1.1.1.40, 4.1.1.-, 4.1.1.3), encoded by g.2710.peg.361 or g.2710.peg.463 or g.2710.peg.327 or g.2710.peg.121 or g.2710.peg.897 or g.2710.peg.642.
- ATP + D-glycerate -> 3-Phospho-D-glycerate + ADP + H+ in the cytoplasm. ATP:(R)-Glycerate 3-Phosphotransferase Ec:2.7.1.31, encoded by g.2710.peg.210.

Oxidative phosphorylation
- H2O + Diphosphate -> H+ + 2 phosphate in the cytoplasm. Inorganic Diphosphatase (EC 3.6.1.1), encoded by g.2710.peg.1183.

Plant polysaccharide degradation
- H2O + Raffinose -> D-Fructose + Melibiose in the cytoplasm. raffinose hydrolyzing enzyme (EC 3.2.1.26), encoded by g.2710.peg.335.
- H2O + Sucrose -> D-Fructose + D-glucose in the cytoplasm. sucrose hydrolyzing enzyme (EC 3.2.1.26), encoded by g.2710.peg.1719.

Vitamin A metabolism
- NAD+ + All-trans-Retinol <-> H+ + NADH + All-trans-Retinal in the cytoplasm. Retinol Dehydrogenase (All-Trans) (EC 1.1.1.1, 1.1.1.105), encoded by g.2710.peg.1292.

Lipoate metabolism
- ATP + Lipoate <-> lipoyl-AMP(1-) + Diphosphate in the cytoplasm. RE1944 (EC 2.3.1.65), encoded by g.2710.peg.168 or g.2710.peg.360 or g.2710.peg.533.

Selenoamino acid metabolism
- H2O + Se-Adenosylselenohomocysteine -> Adenosine + Selenohomocysteine in the cytoplasm. Se-Adenosylselenohomocysteine Hydrolase (EC 3.3.1.1), encoded by g.2710.peg.129.

ROS detoxification
- 2 H+ + 2 superoxide -> Hydrogen peroxide + O2 in the cytoplasm. Superoxide Dismutase (EC 1.15.1.1), encoded by g.2710.peg.723.
- Hydrogen peroxide + Reduced thioredoxin -> 2 H2O + Oxidized thioredoxin in the cytoplasm. hydrogen peroxide reductase (thioredoxin) (EC 1.11.1.7), encoded by g.2710.peg.316.

Steroid metabolism
- 3beta-hydroxyandrost-5-en-17-one 3-sulfate(1-) + H2O -> 3beta-hydroxyandrost-5-en-17-one + H+ + sulfate in the cytoplasm. Steryl-Sulfatase (EC 3.1.6.2), encoded by g.2710.peg.684.

Others
- H2O + Peptide-L-methionine + Oxidized thioredoxin <-> Peptide-L-methionine (R)-S-oxide + Reduced thioredoxin in the cytoplasm. Peptide-methionine thioredoxin-disulfide S-oxidoreductase, encoded by g.2710.peg.1799 or g.2710.peg.1750.

Sulfur metabolism
- H+ + NADPH + Oxidized thioredoxin <-> NADP+ + Reduced thioredoxin in the cytoplasm. Thioredoxin reductase (EC 1.8.1.9), encoded by g.2710.peg.884 or g.2710.peg.398.
- 2 Reduced glutathione + thiosulfate(2-) <-> Oxidized glutathione + Hydrogen sulfide + Sulfite in the cytoplasm. Thiosulfate thiol sulfurtransferase, encoded by g.2710.peg.1147 or g.2710.peg.1110.

CoA catabolism
- N-[(R)-pantothenoyl]-L-cysteinate + ATP <-> N-((R)-4-Phosphopantothenoyl)-L-cysteine + ADP + H+ in the cytoplasm. ATP:Pantothenate 4-Phosphotransferase (EC 2.7.1.33), encoded by g.2710.peg.610.

Bile acid synthesis
- NAD+ + 5beta-cholestane-3alpha,7alpha,26-triol <-> H+ + NADH + 3alpha,7alpha-dihydroxy-5beta-cholestan-26-al in the cytoplasm. Alcohol Dehydrogenase Bile Acid Biosynthesis, encoded by g.2710.peg.1292.